MapMan bin: Lipid metabolism > lipid trafficking
Species: Medicago truncatula
Database: MapMan bin assignment (PLAZA 5.0)
Identifier: 5.8
Parent bin: Lipid metabolism
Child terms with annotated genes: Lipid metabolism > lipid trafficking > endoplasmic reticulum-plasma membrane lipid transfer (5); Lipid metabolism > lipid trafficking > endoplasmic reticulum-plastid lipid transfer (28); Lipid metabolism > lipid trafficking > fatty acid export protein (FAX) (3); Lipid metabolism > lipid trafficking > peroxisomal fatty acid transporter (PXA1) (1); Lipid metabolism > lipid trafficking > fatty acid transporter (ABCA) (2)

Lipid metabolism > lipid trafficking > endoplasmic reticulum-plasma membrane lipid transfer (5):
Medtr1g025550, Medtr1g094810, Medtr4g064110, Medtr4g073400, Medtr7g061830

Lipid metabolism > lipid trafficking > endoplasmic reticulum-plastid lipid transfer (28):
- Medtr6g006910
- Medtr1g030290
- Medtr2g090610
- Medtr0021s0360
- Medtr4g112430
- Medtr3g102780
- Medtr7g086110
- Medtr3g037330
- Medtr3g008040
- Medtr2g099690
- Medtr3g007240
- Medtr8g018290
- Medtr3g087980
- Medtr2g035830
- Medtr4g077510
- Medtr8g044210
- Medtr2g451450
- Medtr7g073480
- Medtr3g082660
- Medtr8g069920
- Medtr2g067760
- Medtr7g079540
- Medtr2g101400
- Medtr8g062150
- Medtr5g088340
- Medtr5g037210
- Medtr3g040090
- Medtr3g005100

Lipid metabolism > lipid trafficking > fatty acid export protein (FAX) (3):
Medtr7g073340, Medtr5g092160, Medtr7g090890

Lipid metabolism > lipid trafficking > peroxisomal fatty acid transporter (PXA1) (1):
- Medtr3g087350

Lipid metabolism > lipid trafficking > fatty acid transporter (ABCA) (2):
Medtr3g437990 Medtr3g099990
